WEE1: predicted functional interactions
Reactome functional interaction network. Organism: Homo sapiens.

- WEE1 has a predicted functional interaction (classifier score) with BRSK2 (0.95), CCNB2 (0.88), CDC14A (0.89), CDC25B (0.88), CDC25C (0.93), CDK3 (0.90), CHEK2 (0.90), CLASP1 (0.94), FZR1 (0.92), TUBA1A (0.89), YEATS4 (0.89).